Organism: Flaviaestuariibacter flavus. Proteins placed by automatic annotation (unreviewed entries).

Sub-pathway: L-homocysteine from S-adenosyl-L-homocysteine
Step 1 of 1: adenosylhomocysteinase (EC 3.13.2.1). Genes: ahcY (EPD60_11835, A0A4R1BA49)
  S-adenosyl-L-homocysteine + H2O = L-homocysteine + adenosine [RHEA:21708]

Pathway: L-homocysteine biosynthesis (amino-acid biosynthesis) in Flaviaestuariibacter flavus.
